EMBL GEMs Prevotella pallens ATCC 700821: TCA cycle
Organism: Prevotella pallens ATCC 700821
3 reactions and 2 genes.
The model file names no subsystems; reactions are grouped by the subsystem or pathway that their identifiers have in BiGG, VMH, KEGG or MetaCyc, so a group may be only a fragment of its pathway.

1. 2-oxoglutarate synthase (rev), EC 1.2.7.3
   2-Oxoglutarate + Coenzyme A + H+ + Oxidized ferredoxin -> CO2 + Succinyl-CoA + Reduced ferredoxin  (cytosol)

2. Pyruvate carboxylase, EC 6.4.1.1
   ATP + Bicarbonate + Pyruvate -> ADP + H+ + Oxaloacetate + Phosphate  (cytosol)
   Genes: DX009_RS05315

3. Pyruvate dehydrogenase (dihydrolipoamide dehydrogenase) reversible, EC 1.8.1.4
   Nicotinamide adenine dinucleotide + Dihydrolipoamide -> H+ + Nicotinamide adenine dinucleotide - reduced + Lipoamide  (cytosol)
   Genes: WP_006045053.1

Genes: DX009_RS05315, WP_006045053.1